A KEGG organism pathway
Organism: Candidatus Nitrospira allomarina (Prokaryotes > Bacteria > Nitrospirota > Nitrospira)
The steps and any description are KEGG's general ones. This genome's genes are matched to them by orthology.

## Reactions
D-Glucose 1-phosphate => dTDP-glucose. dTTP + D-Glucose 1-phosphate <=> Diphosphate + dTDP-glucose (R02328, EC 2.7.7.24). Catalysed by glucose-1-phosphate thymidylyltransferase: rfbA (PP769_09150), PP769_19575.
dTDP-glucose => dTDP-4-oxo-6-deoxy-D-glucose. dTDP-glucose <=> dTDP-4-oxo-6-deoxy-D-glucose + H2O (R06513, EC 4.2.1.46). Catalysed by dTDP-glucose 4,6-dehydratase: rfbB (PP769_09145), PP769_15860.

## Compounds on the reference map, across all species
D-Glucose 1-phosphate; dTDP-glucose; dTDP-4-amino-4,6-dideoxy-D-glucose; Acarbose; dTDP-4-oxo-6-deoxy-D-glucose; Validamycin A; 2-epi-5-epi-Valiolone; 2-epi-5-epi-Valiolone 7-phosphate; 5-epi-Valiolone 7-phosphate; 5-epi-Valiolone; 2-Keto-5-epi-valiolone; Valienone; Valienone 7-phosphate; Salbostatin; Cetoniacytone A; Validoxylamine A; alpha-D-Sedoheptulopyranose 7-phosphate; Acarbose 7IV-phosphate; 5-epi-Valiolol 7-phosphate; 1-epi-Valienol 7-phosphate; 1,7-Diphospho-1-epi-valienol; NDP-1-epi-valienol 7-phosphate; dTDP-acarviose-7-phosphate; 1-epi-Valienol 1-phosphate; NDP-1-epi-valienol; Salbostatin 6'-phosphate; Validamine 7-phosphate; Validone 7-phosphate; Validoxylamine A 7'-phosphate; 2-Amino-5-epi-valiolone; 2-Aminovalienone; Cetoniacytone B; Validamycin B; Valienol 1-phosphate; GDP-valienol; Valienol 7-phosphate

The pathway described above: Acarbose and validamycin biosynthesis - Candidatus Nitrospira allomarina
KEGG pathway nall00525
Class: Metabolism > Biosynthesis of other secondary metabolites

## Related pathways
Pentose phosphate pathway; Amino sugar and nucleotide sugar metabolism
